Fatty Acid Degradation in Chryseobacterium gregarium DSM 19109
Subsystem of EMBL GEMs Chryseobacterium gregarium DSM 19109, a genome-scale metabolic model of Chryseobacterium gregarium DSM 19109. It holds 3 reactions and 3 genes.
The model file names no subsystems; reactions are grouped by the subsystem or pathway that their identifiers have in BiGG, VMH, KEGG or MetaCyc, so a group may be only a fragment of its pathway.

reaction | equation | compartment | EC | gene rule | PMID
ACOAD1: Acyl-CoA dehydrogenase (butanoyl-CoA) | Crotonoyl-CoA + H+ + NADH -> Butanoyl-CoA + NAD+ | cytosol | 1.3.99.2 | WP_027385308.1 or WP_027385368.1 or WP_027386146.1 | -
ACOAD2: Acyl-CoA dehydrogenase (hexanoyl-CoA) | H+ + Trans-Hex-2-enoyl-CoA + NADH -> Hexanoyl-CoA (n-C6:0CoA) + NAD+ | cytosol | 1.3.1.44 | WP_027386146.1 | -
FACOAL140: Fatty acid  CoA ligase  tetradecanoate | ATP + CoA + Tetradecanoate (n-C14:0) -> AMP + Diphosphate + Tetradecanoyl-CoA (n-C14:0CoA) | cytosol | - | - | -